Organism: Clostridium novyi NT. Proteins placed by automatic annotation (unreviewed entries).

Sub-pathway: isocitrate from oxaloacetate
Step 1 of 2: citrate synthase (unknown stereospecificity) (EC 2.3.3.16); citrate (Si)-synthase (EC 2.3.3.1). Genes: NT01CX_0234 (A0Q286)
  oxaloacetate + acetyl-CoA + H2O = citrate + CoA + H(+) [RHEA:16845]

Not placed at a step:
Other members. Genes: NT01CX_0140 (A0Q1Z7)

Pathway: tricarboxylic acid cycle (carbohydrate metabolism) in Clostridium novyi NT.
